Organism: Mus musculus
Source: Rat Genome Database disease ontology annotations
Evidence codes: ISO sequence orthology

Genes annotated directly (2):
- Dhfr (dihydrofolate reductase): ISO from CTD PMID:21310277
- Igf1 (insulin-like growth factor 1): ISO PMID:16111879

Further genes annotated to more specific terms (1):
- Slc46a1 (solute carrier family 46, member 1)

Disease: folic acid deficiency anemia
A nutritional deficiency disease that is characterized by a decrease in red blood cells due to lack of folate, has material basis in insufficient folic acid in diet, hemolytic anemia, alcoholism, and/or certain medicines.
Identifier: DOID:14026
Synonyms: folate-deficiency anaemia; folate-deficiency anemia; folate-deficient megaloblastic anaemia; folic acid deficiencies; folic acid deficiency; folic acid deficiency anaemia
Parent terms: is a anemia; is a Vitamin B Deficiency
Child terms with annotated genes: hereditary folate malabsorption (1)
